# glysoja_030007 targets (part 2 of 2)

Organism: Glycine soja
Source: PlantRegMap
Method: promoter scan with the factor's binding motif, no further support

Genes with the motif in their promoter, continued:
glysoja_046276, glysoja_030953, glysoja_033388, glysoja_044607, glysoja_034361, glysoja_021922, glysoja_048585, glysoja_018572, glysoja_026090, glysoja_000370, glysoja_015298, glysoja_021827, glysoja_021108, glysoja_015060, glysoja_001099, glysoja_041595, glysoja_036684, glysoja_022971, glysoja_014724, glysoja_043178, glysoja_030691, glysoja_048354, glysoja_005781, glysoja_023245, glysoja_031723,
glysoja_007852, glysoja_005177, glysoja_017742, glysoja_029919, glysoja_004958, glysoja_024914, glysoja_025429, glysoja_011470, glysoja_039035, glysoja_023149, glysoja_044161, glysoja_021460, glysoja_043706, glysoja_025825, glysoja_017416, glysoja_003714, glysoja_010779, glysoja_025510, glysoja_044584, glysoja_047425, glysoja_020740, glysoja_013406, glysoja_033786, glysoja_019894, glysoja_022443,
glysoja_004243, glysoja_045035, glysoja_004252, glysoja_017067, glysoja_029346, glysoja_043725, glysoja_044168, glysoja_003849, glysoja_020512, glysoja_049274, glysoja_024140, glysoja_030575, glysoja_047998, glysoja_026446, glysoja_032018, glysoja_043875, glysoja_050266, glysoja_021879, glysoja_043129, glysoja_031258, glysoja_019613, glysoja_002776, glysoja_007738, glysoja_004648, glysoja_045257,
glysoja_001369, glysoja_028326, glysoja_042282, glysoja_014801, glysoja_045152, glysoja_041005, glysoja_044790, glysoja_040438, glysoja_038650, glysoja_011768, glysoja_021120, glysoja_034315, glysoja_012335, glysoja_003912, glysoja_004429, glysoja_048523, glysoja_003783, glysoja_014230, glysoja_032403, glysoja_035470, glysoja_046625, glysoja_018347, glysoja_008578, glysoja_020281, glysoja_017918,
glysoja_018048, glysoja_019449, glysoja_029646, glysoja_016472, glysoja_005720, glysoja_029920, glysoja_044676, glysoja_039370, glysoja_000297, glysoja_046921, glysoja_030836, glysoja_036573, glysoja_028189, glysoja_049336, glysoja_026614, glysoja_009168, glysoja_035338, glysoja_034039, glysoja_025776, glysoja_013015, glysoja_042198, glysoja_036142, glysoja_015319, glysoja_036200, glysoja_027258,
glysoja_024599, glysoja_043908, glysoja_002660, glysoja_007697, glysoja_037007, glysoja_007340, glysoja_025219, glysoja_005584, glysoja_035237, glysoja_047340, glysoja_026579, glysoja_045555, glysoja_018603, glysoja_037780, glysoja_010379, glysoja_016765, glysoja_030453, glysoja_047007, glysoja_002015, glysoja_026213, glysoja_044720, glysoja_023841, glysoja_023029, glysoja_035535, glysoja_010037,
glysoja_021020, glysoja_032356, glysoja_025442, glysoja_014505, glysoja_025217, glysoja_024018, glysoja_002462, glysoja_041836, glysoja_028580, glysoja_040739, glysoja_022048, glysoja_027649, glysoja_026545, glysoja_001981, glysoja_043051, glysoja_032490, glysoja_047249, glysoja_029080, glysoja_020992, glysoja_045841, glysoja_035599, glysoja_029433, glysoja_002903, glysoja_018004, glysoja_005830,
glysoja_023973, glysoja_026216, glysoja_033153, glysoja_023421, glysoja_004760, glysoja_032756, glysoja_013655, glysoja_047510, glysoja_022124, glysoja_025380, glysoja_038816, glysoja_014282, glysoja_043667, glysoja_024352, glysoja_005603, glysoja_024618, glysoja_034626, glysoja_011099, glysoja_036680, glysoja_011053, glysoja_000505, glysoja_012548, glysoja_026372, glysoja_020818, glysoja_025262,
glysoja_023858, glysoja_029852, glysoja_047923, glysoja_031719, glysoja_038757, glysoja_005935, glysoja_030361, glysoja_012143, glysoja_015048, glysoja_043653, glysoja_009605, glysoja_026622, glysoja_023274, glysoja_029546, glysoja_033594, glysoja_034664, glysoja_008059, glysoja_039421, glysoja_047186, glysoja_030887, glysoja_006179, glysoja_008812, glysoja_023781, glysoja_047148, glysoja_029789,
glysoja_002769, glysoja_017243, glysoja_003941, glysoja_027306, glysoja_012878, glysoja_020163, glysoja_033755, glysoja_020867, glysoja_030506, glysoja_014460, glysoja_024500, glysoja_030038, glysoja_011493, glysoja_029651, glysoja_045096, glysoja_008710, glysoja_046619, glysoja_042941, glysoja_026337, glysoja_002841, glysoja_043614, glysoja_046814, glysoja_006563, glysoja_017713, glysoja_012924,
glysoja_007811, glysoja_050015, glysoja_004323, glysoja_000800, glysoja_023901, glysoja_027718, glysoja_046790, glysoja_015908, glysoja_022156, glysoja_015346, glysoja_021305, glysoja_003851, glysoja_009465, glysoja_047828, glysoja_034957, glysoja_014050, glysoja_024213, glysoja_018589, glysoja_014461, glysoja_022943, glysoja_002666, glysoja_049068, glysoja_048230, glysoja_019533, glysoja_019424,
glysoja_005826, glysoja_029308, glysoja_012810, glysoja_017099, glysoja_030132, glysoja_043013, glysoja_025124, glysoja_015087, glysoja_038124, glysoja_042714, glysoja_000138, glysoja_034165, glysoja_044405, glysoja_035324, glysoja_042540, glysoja_001647, glysoja_038793, glysoja_034640, glysoja_046039, glysoja_035218, glysoja_016377, glysoja_041248, glysoja_011539, glysoja_027030, glysoja_017862,
glysoja_043011, glysoja_049203, glysoja_038684, glysoja_041825, glysoja_042795, glysoja_021853, glysoja_036143, glysoja_019208, glysoja_000627, glysoja_047919, glysoja_022684, glysoja_048241, glysoja_012217, glysoja_048599, glysoja_036869, glysoja_009830, glysoja_032224, glysoja_040459, glysoja_008709, glysoja_048718, glysoja_048398, glysoja_036150, glysoja_001135, glysoja_030651, glysoja_012570,
glysoja_014556, glysoja_026114, glysoja_012190, glysoja_019673, glysoja_002333, glysoja_020989, glysoja_017361, glysoja_014847, glysoja_009221, glysoja_005960, glysoja_025995, glysoja_030121, glysoja_036268, glysoja_002417, glysoja_037973, glysoja_045693, glysoja_016275, glysoja_034143, glysoja_050327, glysoja_001717, glysoja_045031, glysoja_041328, glysoja_026175, glysoja_005877, glysoja_028134,
glysoja_024999, glysoja_009697, glysoja_030987, glysoja_049682, glysoja_019549, glysoja_011614, glysoja_047317, glysoja_015077, glysoja_049013, glysoja_045214, glysoja_010816, glysoja_027351, glysoja_050054, glysoja_005190, glysoja_033201, glysoja_014821, glysoja_022138, glysoja_007370, glysoja_009073, glysoja_020109, glysoja_034223, glysoja_031139, glysoja_017517, glysoja_002559, glysoja_040974,
glysoja_036645, glysoja_000307, glysoja_023682, glysoja_039925, glysoja_019612, glysoja_029561, glysoja_006574, glysoja_027093, glysoja_019650, glysoja_027381, glysoja_036785, glysoja_010147, glysoja_037609, glysoja_004162, glysoja_018465, glysoja_046244, glysoja_032665, glysoja_039775, glysoja_000137, glysoja_045156, glysoja_028199, glysoja_000856, glysoja_044697, glysoja_016007, glysoja_008264,
glysoja_046986, glysoja_005362, glysoja_016798, glysoja_046753, glysoja_025082, glysoja_036512, glysoja_006653, glysoja_028629, glysoja_029805, glysoja_038607, glysoja_014616, glysoja_047106, glysoja_049144, glysoja_049256, glysoja_011563, glysoja_046615, glysoja_012352, glysoja_020054, glysoja_003141, glysoja_008349, glysoja_011919, glysoja_020752, glysoja_000862, glysoja_015529, glysoja_009077,
glysoja_030385, glysoja_028797, glysoja_030512, glysoja_007524, glysoja_035681, glysoja_026229, glysoja_002350, glysoja_033006, glysoja_010836, glysoja_027677, glysoja_032392, glysoja_033807, glysoja_050186, glysoja_039546, glysoja_042413, glysoja_046539, glysoja_013689, glysoja_024233, glysoja_047427, glysoja_010907, glysoja_007492, glysoja_018988, glysoja_046984, glysoja_002153, glysoja_002348,
glysoja_039534, glysoja_001308, glysoja_046019, glysoja_049142, glysoja_033213, glysoja_032242, glysoja_022275, glysoja_026397, glysoja_023059, glysoja_003963, glysoja_019825, glysoja_030437, glysoja_012914, glysoja_025509, glysoja_033030, glysoja_021154, glysoja_036939, glysoja_040840, glysoja_029741, glysoja_013139, glysoja_040582, glysoja_034940, glysoja_026833, glysoja_044165, glysoja_031093,
glysoja_041931, glysoja_006472, glysoja_044167, glysoja_047174, glysoja_019149, glysoja_024067, glysoja_031028, glysoja_045518, glysoja_004248, glysoja_009377, glysoja_027724, glysoja_011256, glysoja_041460, glysoja_028740, glysoja_021841, glysoja_037539, glysoja_005132, glysoja_003661, glysoja_011889, glysoja_016639, glysoja_002780, glysoja_026133, glysoja_027008, glysoja_018679, glysoja_040189,
glysoja_031291, glysoja_030049, glysoja_034912, glysoja_003980, glysoja_008155, glysoja_024692, glysoja_038237, glysoja_036448, glysoja_036238, glysoja_029822, glysoja_046344, glysoja_046564, glysoja_034569, glysoja_037443, glysoja_049722, glysoja_042889, glysoja_042477, glysoja_014537, glysoja_007215, glysoja_024252, glysoja_035388, glysoja_041537, glysoja_040600, glysoja_033857, glysoja_039437,
glysoja_021927, glysoja_024463, glysoja_037299, glysoja_009025, glysoja_001415, glysoja_014180, glysoja_033976, glysoja_025026, glysoja_021153, glysoja_038876, glysoja_014406, glysoja_010380, glysoja_016320, glysoja_038791, glysoja_001905, glysoja_036676, glysoja_044869, glysoja_027851, glysoja_035193, glysoja_003432, glysoja_038574, glysoja_024032, glysoja_009416, glysoja_004464, glysoja_043910,
glysoja_004427, glysoja_040283, glysoja_043720, glysoja_009038, glysoja_014160, glysoja_026013, glysoja_024903, glysoja_024829, glysoja_025574, glysoja_016622, glysoja_019077, glysoja_002610, glysoja_019706, glysoja_037680, glysoja_030523, glysoja_015765, glysoja_040552, glysoja_009877, glysoja_042577, glysoja_008494, glysoja_032412, glysoja_018137, glysoja_034127, glysoja_013188, glysoja_006496,
glysoja_034388, glysoja_036929, glysoja_036999, glysoja_043881, glysoja_005562, glysoja_040778, glysoja_036243, glysoja_043983, glysoja_035351, glysoja_044524, glysoja_024536, glysoja_049020, glysoja_022402, glysoja_025032, glysoja_011945, glysoja_039192, glysoja_026209, glysoja_040320, glysoja_040966, glysoja_049685, glysoja_014910, glysoja_005205, glysoja_021066, glysoja_014676, glysoja_043855,
glysoja_010335, glysoja_042318, glysoja_044537, glysoja_019691, glysoja_031929, glysoja_026587, glysoja_019047, glysoja_040275, glysoja_047337, glysoja_043576, glysoja_012249, glysoja_006799, glysoja_002850, glysoja_045502, glysoja_042994, glysoja_034389, glysoja_045480, glysoja_024028, glysoja_019263, glysoja_012743, glysoja_014276, glysoja_024894, glysoja_007995, glysoja_049649, glysoja_008157,
glysoja_013767, glysoja_016063, glysoja_025630, glysoja_035264, glysoja_048165, glysoja_020208, glysoja_042486, glysoja_020515, glysoja_036876, glysoja_006711, glysoja_016675, glysoja_023060, glysoja_020405, glysoja_014149, glysoja_006184, glysoja_011615, glysoja_037610, glysoja_009024, glysoja_027304, glysoja_033382, glysoja_008400, glysoja_006559, glysoja_011619, glysoja_041277, glysoja_039837,
glysoja_032689, glysoja_043782, glysoja_003450, glysoja_034262, glysoja_011349, glysoja_010006, glysoja_048793, glysoja_008703, glysoja_006416, glysoja_000895, glysoja_037370, glysoja_033071, glysoja_020975, glysoja_037762, glysoja_029704, glysoja_026530, glysoja_042275, glysoja_038800, glysoja_016869, glysoja_006749, glysoja_002212, glysoja_033141, glysoja_040081, glysoja_003333, glysoja_045633,
glysoja_009968, glysoja_043933, glysoja_013727, glysoja_012865, glysoja_003156, glysoja_025449, glysoja_031442, glysoja_034737, glysoja_040942, glysoja_044015, glysoja_007086, glysoja_031886, glysoja_035893, glysoja_005389, glysoja_009193, glysoja_023859, glysoja_029915, glysoja_009317, glysoja_024491, glysoja_046124, glysoja_013881, glysoja_038258, glysoja_019257, glysoja_032635, glysoja_043341,
glysoja_017595, glysoja_033282, glysoja_031770, glysoja_019620, glysoja_011602, glysoja_030141, glysoja_024671, glysoja_012899, glysoja_027770, glysoja_005901, glysoja_028750, glysoja_027420, glysoja_031868, glysoja_043398, glysoja_046993, glysoja_020353, glysoja_033689, glysoja_015310, glysoja_021658, glysoja_016231, glysoja_049890, glysoja_000285, glysoja_022529, glysoja_036224, glysoja_043069,
glysoja_003072, glysoja_018425, glysoja_045157, glysoja_045691, glysoja_009352, glysoja_021034, glysoja_049029, glysoja_010375, glysoja_013592, glysoja_049687, glysoja_044219, glysoja_017920, glysoja_002479, glysoja_038771, glysoja_002968, glysoja_006993, glysoja_025200, glysoja_039234, glysoja_040862, glysoja_018186, glysoja_028981, glysoja_042720, glysoja_021127, glysoja_041945, glysoja_029208,
glysoja_017322, glysoja_008961, glysoja_037175, glysoja_044058, glysoja_005339, glysoja_037845, glysoja_044209, glysoja_028161, glysoja_020762, glysoja_017905, glysoja_027915, glysoja_002906, glysoja_017362, glysoja_003393, glysoja_033540, glysoja_040065, glysoja_021103, glysoja_035825, glysoja_042150, glysoja_014690, glysoja_019007, glysoja_018041, glysoja_016066, glysoja_031380, glysoja_037341,
glysoja_006359, glysoja_038972, glysoja_045953, glysoja_003709, glysoja_005224, glysoja_005160, glysoja_021311, glysoja_026049, glysoja_009638, glysoja_038737, glysoja_020892, glysoja_007175, glysoja_020710, glysoja_008066, glysoja_044339, glysoja_008577, glysoja_031587, glysoja_005301, glysoja_004401, glysoja_048926, glysoja_015970, glysoja_046926, glysoja_019278, glysoja_029663, glysoja_025344,
glysoja_005773, glysoja_038336, glysoja_038743, glysoja_036235, glysoja_024492, glysoja_045353, glysoja_026728, glysoja_050006, glysoja_015787, glysoja_005384, glysoja_003106, glysoja_022699, glysoja_004678, glysoja_023426, glysoja_019493, glysoja_030751, glysoja_027376, glysoja_016687, glysoja_027667, glysoja_050231, glysoja_009092, glysoja_020209, glysoja_030589, glysoja_015914, glysoja_032618,
glysoja_004576, glysoja_022950, glysoja_016336, glysoja_017629, glysoja_019228, glysoja_018822, glysoja_043534, glysoja_044433, glysoja_045014, glysoja_029484, glysoja_004084, glysoja_001804, glysoja_025400, glysoja_005338, glysoja_025103, glysoja_006977, glysoja_004099, glysoja_007774, glysoja_001815, glysoja_004943, glysoja_044087, glysoja_016719, glysoja_011957, glysoja_017721, glysoja_017449,
glysoja_006480, glysoja_005870, glysoja_041816, glysoja_038888, glysoja_021492, glysoja_002718, glysoja_019662, glysoja_041721, glysoja_015049, glysoja_018849, glysoja_022817, glysoja_025980, glysoja_015786, glysoja_013811, glysoja_044057, glysoja_028827, glysoja_023302, glysoja_035349, glysoja_035055, glysoja_011864, glysoja_036428, glysoja_047415, glysoja_037622, glysoja_024340, glysoja_003155,
glysoja_008534, glysoja_008054, glysoja_005271, glysoja_040927, glysoja_042732, glysoja_013990, glysoja_000128, glysoja_009498, glysoja_046579, glysoja_011314, glysoja_029113, glysoja_035194, glysoja_046740, glysoja_038597, glysoja_033505, glysoja_001063, glysoja_024789, glysoja_031002, glysoja_016345, glysoja_031536, glysoja_034796, glysoja_010997, glysoja_041677, glysoja_002361, glysoja_001636,
glysoja_003108, glysoja_011274, glysoja_037117, glysoja_035710, glysoja_038270, glysoja_048713, glysoja_037333, glysoja_042868, glysoja_040669, glysoja_036483, glysoja_020073, glysoja_027749, glysoja_022630, glysoja_024737, glysoja_024724, glysoja_045538, glysoja_039475, glysoja_009414, glysoja_001008, glysoja_010928, glysoja_029890, glysoja_008249, glysoja_032796, glysoja_013320, glysoja_029019,
glysoja_005491, glysoja_005462, glysoja_001748, glysoja_049765, glysoja_006485, glysoja_022888, glysoja_045913, glysoja_013884, glysoja_029093, glysoja_028362, glysoja_049339, glysoja_030968, glysoja_016351, glysoja_030819, glysoja_000578, glysoja_048430, glysoja_038971, glysoja_023764, glysoja_023981, glysoja_013453, glysoja_034628, glysoja_030432, glysoja_035687, glysoja_030790, glysoja_045717,
glysoja_017403, glysoja_030612, glysoja_005947, glysoja_050238, glysoja_046789, glysoja_013473, glysoja_000776, glysoja_017286, glysoja_016530, glysoja_024232, glysoja_034683, glysoja_032870, glysoja_029690, glysoja_045850, glysoja_039363, glysoja_040677, glysoja_013518, glysoja_005933, glysoja_034954, glysoja_002870, glysoja_026159, glysoja_000777, glysoja_042461, glysoja_040985, glysoja_017438,
glysoja_026455, glysoja_034655, glysoja_007908, glysoja_012779, glysoja_012003, glysoja_016930, glysoja_017929, glysoja_007099, glysoja_020999, glysoja_043233, glysoja_014692, glysoja_021497, glysoja_013861, glysoja_015901, glysoja_006209, glysoja_002268, glysoja_033556, glysoja_042308, glysoja_017132, glysoja_025162, glysoja_005680, glysoja_044396, glysoja_038197, glysoja_038315, glysoja_027712,
glysoja_023067, glysoja_041034, glysoja_023936, glysoja_036989, glysoja_021156, glysoja_005992, glysoja_036528, glysoja_018865, glysoja_029916, glysoja_034481, glysoja_037346, glysoja_007528, glysoja_011988, glysoja_002367, glysoja_027919, glysoja_041885, glysoja_021681, glysoja_046821, glysoja_025531, glysoja_033400, glysoja_033630, glysoja_045250, glysoja_010815, glysoja_044379, glysoja_013580,
glysoja_027333, glysoja_016116, glysoja_003504, glysoja_030171, glysoja_040503, glysoja_001644, glysoja_021801, glysoja_029601, glysoja_043802, glysoja_021341, glysoja_032195, glysoja_030554, glysoja_006624, glysoja_010334, glysoja_027106, glysoja_040162, glysoja_049365, glysoja_000303, glysoja_045403, glysoja_026401, glysoja_020101, glysoja_026473, glysoja_023832, glysoja_032949, glysoja_032629,
glysoja_020244, glysoja_044420, glysoja_025123, glysoja_014914, glysoja_017491, glysoja_024211, glysoja_003323, glysoja_003641, glysoja_000842, glysoja_014174, glysoja_013912, glysoja_049022, glysoja_005273, glysoja_004285, glysoja_034618, glysoja_023668, glysoja_013645, glysoja_011432, glysoja_013086, glysoja_046694, glysoja_024925, glysoja_023729, glysoja_017085, glysoja_047275, glysoja_045071,
glysoja_011871, glysoja_030419, glysoja_010238, glysoja_031194, glysoja_010496, glysoja_017969, glysoja_038253, glysoja_038269, glysoja_030404, glysoja_012640, glysoja_022338, glysoja_025157, glysoja_002293, glysoja_012353, glysoja_035464, glysoja_035763, glysoja_047166, glysoja_013129, glysoja_023106, glysoja_010357, glysoja_002838, glysoja_038925, glysoja_005065, glysoja_020841, glysoja_009848,
glysoja_018693, glysoja_025796, glysoja_032377, glysoja_045640, glysoja_045293, glysoja_001424, glysoja_027356, glysoja_049889, glysoja_012611, glysoja_050355, glysoja_047723, glysoja_025820, glysoja_034766, glysoja_038704, glysoja_010030, glysoja_033106, glysoja_006362, glysoja_041416, glysoja_027991, glysoja_014289, glysoja_041225, glysoja_019383, glysoja_036540, glysoja_008558, glysoja_000596,
glysoja_033712, glysoja_027316, glysoja_003124, glysoja_019348, glysoja_013448, glysoja_033850, glysoja_045949, glysoja_012096, glysoja_005464, glysoja_049041, glysoja_027276, glysoja_017299, glysoja_002787, glysoja_019728, glysoja_014704, glysoja_046783, glysoja_010993, glysoja_024162, glysoja_015791, glysoja_014345, glysoja_034540, glysoja_000476, glysoja_010592, glysoja_016649, glysoja_005358,
glysoja_012977, glysoja_023113, glysoja_013558, glysoja_036021, glysoja_028928, glysoja_026987, glysoja_039960, glysoja_017188, glysoja_044932, glysoja_032383, glysoja_041661, glysoja_028477, glysoja_019344, glysoja_020335, glysoja_030603, glysoja_025534, glysoja_038542, glysoja_037619, glysoja_044671, glysoja_008019, glysoja_034139, glysoja_020150, glysoja_003092, glysoja_012578, glysoja_006645,
glysoja_041765, glysoja_045391, glysoja_036703, glysoja_001449, glysoja_005030, glysoja_026524, glysoja_023949, glysoja_009094, glysoja_040763, glysoja_030460, glysoja_010995, glysoja_028845, glysoja_016118, glysoja_028286, glysoja_029638, glysoja_019582, glysoja_003348, glysoja_044690, glysoja_002418, glysoja_020893, glysoja_048769, glysoja_027267, glysoja_031476, glysoja_014105, glysoja_012059,
glysoja_009873, glysoja_031921, glysoja_021171, glysoja_032048, glysoja_015423, glysoja_028310, glysoja_040413, glysoja_014189, glysoja_004232, glysoja_032666, glysoja_007427, glysoja_044272, glysoja_044334, glysoja_010122, glysoja_029945, glysoja_011409, glysoja_002094, glysoja_045320, glysoja_002500, glysoja_008836, glysoja_020176, glysoja_043286, glysoja_034016, glysoja_049179, glysoja_031036,
glysoja_041291, glysoja_014514, glysoja_021383, glysoja_027943, glysoja_008702, glysoja_031930, glysoja_009363, glysoja_041169, glysoja_000585, glysoja_010597, glysoja_003530, glysoja_042306, glysoja_010823, glysoja_014044, glysoja_026131, glysoja_046123, glysoja_024482, glysoja_034031, glysoja_030558, glysoja_029977, glysoja_035650, glysoja_047950, glysoja_019669, glysoja_000319, glysoja_047900,
glysoja_011044, glysoja_020649, glysoja_042427, glysoja_014488, glysoja_030426, glysoja_032339, glysoja_026638, glysoja_044401, glysoja_026484, glysoja_044008, glysoja_022741, glysoja_028047, glysoja_018863, glysoja_030665, glysoja_031617, glysoja_049223, glysoja_010186, glysoja_012342, glysoja_041147, glysoja_021011, glysoja_046120, glysoja_001245, glysoja_036623, glysoja_048592, glysoja_004374,
glysoja_009419, glysoja_001980, glysoja_044873, glysoja_026477, glysoja_034792, glysoja_031864, glysoja_028965, glysoja_028435, glysoja_033963, glysoja_032433, glysoja_005200, glysoja_041979, glysoja_001439, glysoja_044582, glysoja_017141, glysoja_040890, glysoja_027312, glysoja_010988, glysoja_030917, glysoja_038803, glysoja_020279, glysoja_040611, glysoja_016151, glysoja_039118, glysoja_018588,
glysoja_024014, glysoja_024092, glysoja_014252, glysoja_047329, glysoja_000894, glysoja_017747, glysoja_038345, glysoja_029545, glysoja_000954, glysoja_044434, glysoja_043641, glysoja_007055, glysoja_007238, glysoja_006084, glysoja_043102, glysoja_044224, glysoja_015176, glysoja_019716, glysoja_008838, glysoja_002486, glysoja_021488, glysoja_049216, glysoja_036617, glysoja_036180, glysoja_015322,
glysoja_013048, glysoja_039828, glysoja_008978, glysoja_028410, glysoja_023972, glysoja_042898, glysoja_022229, glysoja_031701, glysoja_048884, glysoja_038714, glysoja_035846, glysoja_020161, glysoja_035918, glysoja_016020, glysoja_009002, glysoja_032450, glysoja_006597, glysoja_018315, glysoja_011323, glysoja_034466, glysoja_037624, glysoja_044509, glysoja_018709, glysoja_031469, glysoja_047940,
glysoja_048250, glysoja_002241, glysoja_042204, glysoja_045083, glysoja_010896, glysoja_026395, glysoja_031318, glysoja_007431, glysoja_035075, glysoja_027937, glysoja_007865, glysoja_019451, glysoja_042265, glysoja_031965, glysoja_008766, glysoja_019789, glysoja_008411, glysoja_003276, glysoja_032404, glysoja_015814, glysoja_047527, glysoja_010283, glysoja_037267, glysoja_014065, glysoja_009716,
glysoja_025601, glysoja_035910, glysoja_050259, glysoja_009969, glysoja_006208, glysoja_039217, glysoja_048166, glysoja_050303, glysoja_035760, glysoja_037563, glysoja_028096, glysoja_038392, glysoja_047631, glysoja_011561, glysoja_025403, glysoja_003075, glysoja_008437, glysoja_001458, glysoja_042628, glysoja_003264, glysoja_009032, glysoja_048439, glysoja_010168, glysoja_017999, glysoja_005569,
glysoja_016629, glysoja_015802, glysoja_035462, glysoja_026889, glysoja_000595, glysoja_021614, glysoja_045664, glysoja_024075, glysoja_004938, glysoja_043445, glysoja_038000, glysoja_008381, glysoja_005347, glysoja_032510, glysoja_027609, glysoja_037525, glysoja_029650, glysoja_017701, glysoja_026918, glysoja_026002, glysoja_039835, glysoja_034500, glysoja_041449, glysoja_021978, glysoja_001741,
glysoja_013686, glysoja_043330, glysoja_002615, glysoja_048034, glysoja_049862, glysoja_023993, glysoja_019494, glysoja_031765, glysoja_041106, glysoja_018827, glysoja_040679, glysoja_004399, glysoja_013830, glysoja_043952, glysoja_022228, glysoja_050300, glysoja_020196, glysoja_038020, glysoja_018311, glysoja_030936, glysoja_028844, glysoja_026502, glysoja_030877, glysoja_016068, glysoja_035334,
glysoja_032897, glysoja_042756, glysoja_004231, glysoja_042514, glysoja_042386, glysoja_008771, glysoja_049668, glysoja_036594, glysoja_039735, glysoja_042856, glysoja_038625, glysoja_004521, glysoja_043384, glysoja_009577, glysoja_004516, glysoja_043969, glysoja_007013, glysoja_040368, glysoja_040056, glysoja_013118, glysoja_021865, glysoja_046683, glysoja_039726, glysoja_029934, glysoja_035422,
glysoja_012621, glysoja_028354, glysoja_020764, glysoja_002075, glysoja_037136, glysoja_039156, glysoja_008234, glysoja_032724, glysoja_011206, glysoja_034017, glysoja_028919, glysoja_013192, glysoja_013651, glysoja_008357, glysoja_013571, glysoja_009142, glysoja_006016, glysoja_014309, glysoja_021814, glysoja_017046, glysoja_014353, glysoja_028057, glysoja_046029, glysoja_014823, glysoja_036229,
glysoja_027146, glysoja_038195, glysoja_049817, glysoja_042430, glysoja_011728, glysoja_034162, glysoja_019276, glysoja_010214, glysoja_003586, glysoja_012488, glysoja_042418, glysoja_004833, glysoja_037755, glysoja_000027, glysoja_025762, glysoja_011484, glysoja_024571, glysoja_011070, glysoja_029345, glysoja_045022, glysoja_043992, glysoja_037209, glysoja_036478, glysoja_012855, glysoja_007864,
glysoja_010598, glysoja_043296, glysoja_032448, glysoja_045448, glysoja_017330, glysoja_019498, glysoja_042777, glysoja_005819, glysoja_039362, glysoja_049048, glysoja_002048, glysoja_046155, glysoja_039551, glysoja_039427, glysoja_036372, glysoja_034709, glysoja_049165, glysoja_034105, glysoja_017706, glysoja_019462, glysoja_010042, glysoja_002319, glysoja_003899, glysoja_025306, glysoja_044563,
glysoja_026328, glysoja_048822, glysoja_004933, glysoja_010148, glysoja_049994, glysoja_029836, glysoja_009635, glysoja_033366, glysoja_024972, glysoja_004890, glysoja_003616, glysoja_038303, glysoja_001327, glysoja_041062, glysoja_004463, glysoja_018277, glysoja_014988, glysoja_025172, glysoja_036546, glysoja_002867, glysoja_035534, glysoja_037748
